One subsystem of EMBL GEMs Chryseobacterium piperi CTM, a genome-scale metabolic model of Chryseobacterium piperi CTM: 6 reactions and 6 genes.
The model file names no subsystems; reactions are grouped by the subsystem or pathway that their identifiers have in BiGG, VMH, KEGG or MetaCyc, so a group may be only a fragment of its pathway.

reaction | equation | compartment | EC | gene rule | PMID
Nicotinate-mononucleotide adenylyltransferase | ATP + Deamino-NAD+ + L-Glutamine + H2O → AMP + L-Glutamate + H+ + NAD+ + Diphosphate | cytosol | 6.3.5.1 | WP_034687069.1 | -
Nicotinamide ribonucleotide phosphohydrolase | H2O + NMN → Phosphate + N Ribosylnicotinamide C11H15N2O5 | cytosol | 3.1.3.5 | WP_034682158.1 or WP_034683725.1 or WP_034684594.1 | -
Purine nucleoside phosphorylase | Phosphate + N Ribosylnicotinamide C11H15N2O5 ⇌ H+ + Nicotinamide + Alpha-D-Ribose 1-phosphate | cytosol | 2.4.2.1 | WP_034685241.1 or WP_034687577.1 | -
Nucleotide phosphatase | H+ + Nicotinate + Alpha-D-Ribose 1-phosphate → Phosphate + Nicotinate D-ribonucleoside | cytosol | 2.4.2.1 | WP_034685241.1 | -
Nicotinate D-ribonucleotide synthase (ATP) | ATP + Nicotinate D-ribonucleoside → ADP + H+ + Nicotinate D-ribonucleotide | cytosol | 2.7.1.173 | WP_034682158.1 or WP_034683725.1 | -
5'-nucleotidase | H2O + Nicotinate D-ribonucleotide → Phosphate + Nicotinate D-ribonucleoside | cytosol | 3.1.3.5 | WP_034684594.1 | -

Subsystem: NAD Metabolism